Selenocompound metabolism - Fructobacillus americanaquae
KEGG pathway fru00450
Organism: Fructobacillus americanaquae (Prokaryotes > Bacteria > Bacilli > Fructobacillus)
The steps and any description are KEGG's general ones. This genome's genes are matched to them by orthology.
Class: Metabolism > Metabolism of other amino acids

Reactions:
  L-Selenocysteine => L-Selenocystathionine. O-Phosphorylhomoserine + L-Selenocysteine <=> L-Selenocystathionine + Orthophosphate (R04944, EC 2.5.1.48). Catalysed by cystathionine gamma-synthase: M3M36_02605.
  L-Selenocystathionine => Selenohomocysteine. L-Selenocystathionine + H2O <=> Selenohomocysteine + Ammonia + Pyruvate (R04941, EC 4.4.1.13). Catalysed by cysteine-S-conjugate beta-lyase: M3M36_02600.
  L-Selenomethionine => Selenomethionyl-tRNA(Met). ATP + L-Selenomethionine + tRNA(Met) <=> AMP + Diphosphate + Selenomethionyl-tRNA(Met) (R04773, EC 6.1.1.10). Catalysed by methionyl-tRNA synthetase: metG (M3M36_04580).
  L-Selenocysteine => L-Selenocystathionine. O-Succinyl-L-homoserine + L-Selenocysteine <=> L-Selenocystathionine + Succinate (R04946, EC 2.5.1.48). Catalysed by cystathionine gamma-synthase: M3M36_02605.
  Selenite => Hydrogen selenide. Hydrogen selenide + 3 NADP+ + 3 H2O <=> Selenite + 3 NADPH + 5 H+ (R03596, EC 1.8.1.9). Catalysed by thioredoxin reductase (NADPH): trxB (M3M36_02100).
  Methylselenic acid => Methaneselenol. 2 NADPH + 2 H+ + Methylselenic acid <=> 2 NADP+ + 2 H2O + Methaneselenol (R09372, EC 1.8.1.9). Catalysed by thioredoxin reductase (NADPH): trxB.
